2755382.3 (emmamglass/ProbioticsAndWomensHealth): Phenylalanine metabolism
Organism: Nocardia huaxiensis
30 reactions and 94 genes.
The model file names no subsystems; reactions are grouped by the subsystem or pathway that their identifiers have in BiGG, VMH, KEGG or MetaCyc, so a group may be only a fragment of its pathway.
The model names genes by KEGG entries, such as nsr:NS506_03497. These are probably homologs, not this organism's own genes.

reaction | equation | compartment | EC | gene rule | PMID
rxn38254_c: Phenylalanine Transaminase | Phenylpyruvate + L-Glutamate ⇌ L-Phenylalanine + 2-Oxoglutarate | cytosol | 2.6.1.1, 2.6.1.5, 2.6.1.57 | nsr:NS506_03497 or nsr:NS506_00845 or nsr:NS506_00996 or thep:DYI95_001560 or nod:FOH10_06945 | -
rxn00497_c: L-Phenylalanine Carboxy-Lyase (Phenylethylamine-Forming) | L-Phenylalanine + H+ → Phenethylamine + CO2 | cytosol | 4.1.1.28, 4.1.1.53 | nsr:NS506_04357 | -
rxn19157_c: Aminephen-Rxn.P | Phenethylamine + H2O + O2 → NH3 + H2O2 + alpha-Tolualdehyde | cytosol | 1.4.3.21, 1.4.3.4, 1.4.3.6 | gbr:Gbro_2005 or noz:DMB37_38505 | -
rxn38430_c: Phenylethylalcohol:NAD+ oxidoreductase | alpha-Tolualdehyde + NADH + H+ ⇌ 2-phenylethanol + NAD | cytosol | 1.1.1.1, 1.1.1.90 | aja:AJAP_28520 or mthn:4412656_02485 | -
rxn32630_c: L-Phenylalanine:Oxygen Oxidoreductase (Decarboxylating) | O2 + L-Phenylalanine → H2O + CO2 + 2-Phenylacetamide | cytosol | 1.11.1.21, 1.11.1.7, 1.13.12.9 | noz:DMB37_02920 | -
rxn32389_c: 2-phenylacetamide amidohydrolase | 2-Phenylacetamide + H2O + H+ ⇌ NH3 + PACT | cytosol | 3.5.1.4 | nsr:NS506_02881 or vei:Veis_0353 or nsr:NS506_00343 or nod:FOH10_02160 or lagg:B0E33_10030 | -
rxn30045_c: Phenylacetate-Coa Ligase | ATP + CoA + PACT → PPi + AMP + 2 H+ + Phenylacetyl-CoA | cytosol | 6.2.1.30 | nsr:NS506_05604 or dov:DSCO28_35770 or dwd:DSCW_47150 or rop:ROP_58030 | -
rxn16681_c: R09840 | Phenylacetyl-CoA + H2O → 2-phenylacetate + CoA + H+ | cytosol | 3.1.2.- | nod:FOH10_06810 or nod:FOH10_00440 | -
rxn04999_c: phenylacetyl-CoA:quinone oxidoreductase | 2 Chinone + H2O + Phenylacetyl-CoA ⇌ Phenylglyoxylyl-CoA + 2 Quinol | cytosol | 1.17.5.1 | azd:CDA09_15515 | -
rxn05047_c: phenylglyoxylyl-CoA hydrolase | H2O + Phenylglyoxylyl-CoA → Benzoylformate + CoA + H+ | cytosol | 3.1.2.25 | azd:CDA09_15515 | -
rxn16679_c: Phenylacetyl-Coa:Oxygen Oxidoreductase (1,2-Epoxidizing) | NADPH + O2 + H+ + Phenylacetyl-CoA → H2O + NADP + 2-(1,2-Epoxy-1,2-dihydrophenyl)acetyl-CoA | cytosol | 1.14.13.149 | ssyi:EKG83_10140 or ndk:I601_2864 or aeb:C6I20_03080 or npn:JI59_20045 | -
rxn01315_c: L-Phenylalanine,Tetrahydrobiopterin:Oxygen Oxidoreductase (4-Hydroxylating) | Tetrahydrobiopterin + O2 + L-Phenylalanine → H2O + L-Tyrosine + Dihydrobiopterin | cytosol | 1.14.16.1 | nsr:NS506_07361 | -
rxn04598_c: trans-Cinnamate,NADH:oxygen oxidoreductase (2,3-hydroxylating) | (E)-Cinnamate + NADH + O2 + H+ → cis-3-(3-Carboxyethenyl)-3,5-cyclohexadiene-1,2-diol + NAD | cytosol | 1.14.12.19 | mix:AB663_001490 or sge:DWG14_00852 or nad:NCTC11293_03695 or kphy:AOZ06_00360 or nod:FOH10_00640 or nod:FOH10_23085 | -
rxn37809_c: 3-Hydroxyadipyl-Coa Dehydrogenase | (3S)-3-Hydroxyadipyl-CoA + NAD ⇌ 3-Oxoadipyl-CoA + NADH + H+ | cytosol | 1.1.1.157, 1.1.1.35 | nah:F5544_01515 or sle:sle_64300 or nod:FOH10_34035 or nod:FOH10_24390 or nbr:O3I_003940 or nod:FOH10_04700 or nsr:NS506_03786 or nod:FOH10_30155 | -
rxn00598_c: Succinyl-CoA:acetyl-CoA C-acyltransferase | Acetyl-CoA + Succinyl-CoA ⇌ 3-Oxoadipyl-CoA + CoA | cytosol | 2.3.1.-, 2.3.1.16, 2.3.1.174 | nod:FOH10_25950 or nod:FOH10_03690 or nod:FOH10_32480 or nsr:NS506_05411 or nsr:NS506_04572 | -
rxn37816_c: 2,3-Dehydroadipyl-Coa Hydratase | (3S)-3-Hydroxyadipyl-CoA ⇌ 5-Carboxy-2-pentenoyl-CoA + H2O | cytosol | 4.2.1.17 | nah:F5544_01515 or nsr:NS506_07230 or nsr:NS506_00351 or fri:FraEuI1c_2791 or nsr:NS506_00412 or dex:HWD60_13890 or nad:NCTC11293_01271 or sle:sle_64300 or nod:FOH10_33520 or nsr:NS506_05844 or sct:SCAT_p0756 or nsr:NS506_06680 or mcht:MCHIJ_42380 or nsr:NS506_07648 or nsr:NS506_01275 or nod:FOH10_25175 or nod:FOH10_01020 or nbr:O3I_003940 or nod:FOH10_27590 or nno:NONO_c40380 or nsr:NS506_02395 or nod:FOH10_30155 | -
rxn38535_c: 3-oxo-5,6-dehydrosuberyl-CoA thiolase | (5Z)-7-carboxy-3-oxohept-5-enoyl-CoA + CoA ⇌ Acetyl-CoA + 5-Carboxy-2-pentenoyl-CoA | cytosol | 2.3.1.16 | mva:Mvan_3990 or nfa:NFA_41970 or nsr:NS506_00556 or dax:FDQ92_13170 or aalg:AREALGSMS7_02917 or thc:TCCBUS3UF1_20220 or psuu:Psuf_001480 | -
rxn32711_c: Acetaldehyde Dehydrogenase (Acetylating) | NAD + CoA + Acetaldehyde ⇌ NADH + Acetyl-CoA + H+ | cytosol | 1.2.1.10 | nad:NCTC11293_01236 | -
rxn04601_c: 3-(3-Hydroxyphenyl)Propanoate,Nadh:Oxygen Oxidoreductase (2-Hydroxylating) | Dihydro-3-coumaric acid + NADH + O2 + H+ → 2,3-Dihydroxyphenylpropanoate + H2O + NAD | cytosol | 1.14.13.127 | rhz:RHPLAN_55040 or fal:FRAAL2565 or noa:BKM31_20715 or bve:AK36_2908 or roa:Pd630_LPD00132 or axo:NH44784_012811 | -
rxn04602_c: (2E)-3-(3-Hydroxyphenyl)Prop-2-Enoate,Nadh:Oxygen Oxidoreductase (2-Hydroxylating) | 3-Coumaric acid + NADH + O2 + H+ → 2,3-dihydroxicinnamic acid + H2O + NAD | cytosol | 1.14.13.127 | rhz:RHPLAN_55040 or fal:FRAAL2565 or noa:BKM31_20715 or bve:AK36_2908 or roa:Pd630_LPD00132 or axo:NH44784_012811 | -
rxn04604_c: 2-hydroxy-6-ketononotrienedioate hydrolase | 2-Hydroxy-6-ketononatrienedioate + H2O → Oxopent-4-enoate + H+ + Fumarate | cytosol | 3.7.1.-, 3.7.1.14 | gob:Gobs_1240 or gbr:Gbro_4501 or pig:EGT29_06365 or nin:NADRNF5_0941 or age:AA314_05449 or age:AA314_01990 | -
rxn01893_c: 2-oxopent-4-enoate hydratase | Oxopent-4-enoate + H2O ⇌ 4-Hydroxy-2-oxovalerate | cytosol | 4.2.1.80 | nod:FOH10_28780 | -
rxn00540_c: 4-Hydroxy-2-Oxopentanoate Pyruvate-Lyase (Acetaldehyde-Forming) | Pyruvate + Acetaldehyde ⇌ 4-Hydroxy-2-oxovalerate | cytosol | 4.1.3.39 | nad:NCTC11293_01237 | -
rxn01895_c: 2-Hydroxy-6-Oxonona-2,4-Diene-1,9-Dioate Succinylhydrolase | 2-Hydroxy-6-oxonona-2,4-diene-1,9-dioate + H2O → Succinate + H+ + Oxopent-4-enoate | cytosol | 3.7.1.-, 3.7.1.14 | gob:Gobs_1240 or gbr:Gbro_4501 or pig:EGT29_06365 or nin:NADRNF5_0941 or age:AA314_05449 or age:AA314_01990 | -
rxn16678_c: 2-(1,2-Epoxy-1,2-Dihydrophenyl)Acetyl-Coa Isomerase | 2-Oxepin-2(3H)-ylideneacetyl-CoA → 2-(1,2-Epoxy-1,2-dihydrophenyl)acetyl-CoA | cytosol | 5.3.3.18 | mva:Mvan_3990 or nfa:NFA_41970 or nsr:NS506_00556 or dax:FDQ92_13170 or aalg:AREALGSMS7_02917 or thc:TCCBUS3UF1_20220 or psuu:Psuf_001480 | -
rxn33688_c: Caffeoyl-CoA O-methyltransferase | Caffeoyl-CoA + S-Adenosyl-L-methionine ⇌ Feruloyl-CoA + S-Adenosyl-homocysteine + H+ | cytosol | 2.1.1.104 | rca:Rcas_1933 or mhd:Marky_1547 | -
rxn01610_c: Phenylpropanoate:NAD+ delta2-oxidoreductase | NADH + H+ + (E)-Cinnamate ⇌ Phenylpropanoate + NAD | cytosol | 1.3.1.31 | nth:Nther_1849 | -
rxn04597_c: 3-phenylpropanoate,NADH:oxygen oxidoreductase (2,3-hydroxylating) | Phenylpropanoate + NADH + O2 + H+ → cis-3-(3-carboxyethyl)-3,5-cyclohexadiene-1,2-diol + NAD | cytosol | 1.14.12.19 | mix:AB663_001490 or sge:DWG14_00852 or nad:NCTC11293_03695 or kphy:AOZ06_00360 or nod:FOH10_00640 or nod:FOH10_23085 | -
rxn01037_c: N-Benzoylglycine amidohydrolase | Hippurate + H2O ⇌ Glycine + Benzoate | cytosol | 3.5.1.32 | rhf:EUB48_11075 or bue:BRPE67_BCDS00190 or aak:AA2016_6286 | -
rxn38314_c: Phenylpyruvate Dioxygenase | O2 + Phenylpyruvate → 2-Hydroxyphenylacetate + CO2 | cytosol | 1.13.11.27 | nsr:NS506_07851 | -

Genes: nsr:NS506_03497, nsr:NS506_00845, nsr:NS506_00996, thep:DYI95_001560, nod:FOH10_06945, mix:AB663_001490, sge:DWG14_00852, nad:NCTC11293_03695, kphy:AOZ06_00360, nod:FOH10_00640, nod:FOH10_23085, nah:F5544_01515, sle:sle_64300, nod:FOH10_34035, nod:FOH10_24390, nbr:O3I_003940, nod:FOH10_04700, nsr:NS506_03786, nod:FOH10_30155, nsr:NS506_07230, nsr:NS506_00351, fri:FraEuI1c_2791, nsr:NS506_00412, dex:HWD60_13890, nad:NCTC11293_01271, nod:FOH10_33520, nsr:NS506_05844, sct:SCAT_p0756, nsr:NS506_06680, mcht:MCHIJ_42380, nsr:NS506_07648, nsr:NS506_01275, nod:FOH10_25175, nod:FOH10_01020, nod:FOH10_27590, nno:NONO_c40380, nsr:NS506_02395, nod:FOH10_06810, nod:FOH10_00440, azd:CDA09_15515, rhz:RHPLAN_55040, fal:FRAAL2565, noa:BKM31_20715, bve:AK36_2908, roa:Pd630_LPD00132, axo:NH44784_012811, nsr:NS506_05604, dov:DSCO28_35770, dwd:DSCW_47150, rop:ROP_58030, gob:Gobs_1240, gbr:Gbro_4501, pig:EGT29_06365, nin:NADRNF5_0941, age:AA314_05449, age:AA314_01990, mva:Mvan_3990, nfa:NFA_41970, nsr:NS506_00556, dax:FDQ92_13170, aalg:AREALGSMS7_02917, thc:TCCBUS3UF1_20220, psuu:Psuf_001480, rca:Rcas_1933, mhd:Marky_1547, aja:AJAP_28520, mthn:4412656_02485, nod:FOH10_25950, nod:FOH10_03690, nod:FOH10_32480, nsr:NS506_05411, nsr:NS506_04572, nth:Nther_1849, ssyi:EKG83_10140, ndk:I601_2864, aeb:C6I20_03080, npn:JI59_20045, rhf:EUB48_11075, bue:BRPE67_BCDS00190, aak:AA2016_6286, gbr:Gbro_2005, noz:DMB37_38505, nsr:NS506_02881, vei:Veis_0353, nsr:NS506_00343, nod:FOH10_02160, lagg:B0E33_10030, nad:NCTC11293_01236, nsr:NS506_07851, nod:FOH10_28780, nad:NCTC11293_01237, nsr:NS506_04357, noz:DMB37_02920, nsr:NS506_07361